Organism: Phaeodactylibacter luteus. Proteins placed by automatic annotation (unreviewed entries).

Other members. Genes: lspA (FRY97_16850, A0A5C6RHI5), lspA (FRY97_09995, A0A5C6RLN3)

Pathway: lipoprotein biosynthesis (signal peptide cleavage) (protein modification) in Phaeodactylibacter luteus.
